Thiamine diphosphate biosynthesis in Seonamhaeicola aphaedonensis

Class: Cofactor biosynthesis. Proteins placed by automatic annotation (unreviewed entries).

Sub-pathway: thiamine diphosphate from thiamine phosphate
Step 1 of 1: thiamine-phosphate kinase (EC 2.7.4.16). Genes: thiL (DFQ02_101171, A0A3D9HKZ9), thiL (DFQ02_101484, A0A3D9HLR5)
  thiamine phosphate + ATP = thiamine diphosphate + ADP [RHEA:15913]
